Organism: Hordeum vulgare
Source: MapMan bin assignment (PLAZA 5.0)

Genes assigned to this bin (5):
Horvu_MOREX_1H01G421800 Horvu_MOREX_2H01G233000 Horvu_MOREX_2H01G534500 Horvu_MOREX_3H01G446800 Horvu_MOREX_3H01G468800

MapMan bin: Phytohormone action > auxin > conjugation and degradation > indole-3-acetic acid-amido synthetase
Identifier: 11.2.3.1
Parent bin: Phytohormone action > auxin > conjugation and degradation
